One subsystem of Cryptococcus neoformans var. grubii H99 (sysyboom/iCNG99), a genome-scale metabolic model of Cryptococcus neoformans: 54 reactions and 28 genes.

1. carbamoyl-phosphate:L-aspartate carbamoyltransferase, EC 2.1.3.2
   L-Aspartate + Carbamoyl phosphate → Orthophosphate + N-Carbamoyl-L-aspartate + H+  (cytoplasm)
   Genes: CNAG_07373 or CNAG_06112
   Note: homology;annotation

2. (S)-dihydroorotate amidohydrolase, EC 3.5.2.3
   H2O + (S)-Dihydroorotate ⇌ N-Carbamoyl-L-aspartate  (cytoplasm)
   Genes: CNAG_07373 or CNAG_00734 or CNAG_06112
   Note: homology;annotation

3. carbamoyl-phosphate:L-aspartate carbamoyltransferase, EC 2.1.3.2
   L-Aspartate + Carbamoyl phosphate → Orthophosphate + N-Carbamoyl-L-aspartate + H+  (mitochondria)
   Genes: CNAG_07373 or CNAG_06112
   Note: homology;annotation

4. (S)-dihydroorotate amidohydrolase, EC 3.5.2.3
   H2O + (S)-Dihydroorotate ⇌ N-Carbamoyl-L-aspartate  (mitochondria)
   Genes: CNAG_07373 or CNAG_00734 or CNAG_06112
   Note: homology;annotation

5. dUTP nucleotidohydrolase, EC 3.6.1.23
   H2O + dUTP → 2 H+ + dUMP + Diphosphate  (nucleus)
   Genes: CNAG_06141 or CNAG_05301
   Note: homology;annotation

6. 2'-deoxyuridine 5'-monophosphate phosphohydrolase, EC 3.1.3.5, 3.1.3.89, 3.1.3.-
   H2O + dUMP → Orthophosphate + Deoxyuridine  (nucleus)
   Genes: CNAG_01351 or CNAG_06617
   Note: homology;annotation

7. ATP:CMP phosphotransferase, EC 2.7.4.14, 2.7.4.25
   H+ + CMP + ATP ⇌ CDP + ADP  (cytoplasm)
   Genes: CNAG_05935
   Note: homology;annotation

8. ATP:CDP phosphotransferase, EC 2.7.4.6
   CDP + ATP → CTP + ADP  (cytoplasm)
   Genes: CNAG_04577 or CNAG_02285
   Note: homology;annotation

9. CTP phosphohydrolase, EC 3.6.1.5
   H2O + CTP → Orthophosphate + H+ + CDP  (cytoplasm)
   Genes: CNAG_03996 or CNAG_07692
   Note: homology;annotation

10. CDP phosphohydrolase, EC 3.6.1.5
   H2O + CDP → Orthophosphate + 2 H+ + CMP  (cytoplasm)
   Genes: CNAG_03996 or CNAG_07692
   Note: homology;annotation

11. 2'-deoxycytidine diphosphate:oxidized-thioredoxin 2'-oxidoreductase, EC 1.17.4.1
   Thioredoxin + CDP → Thioredoxin disulfide + H2O + dCDP  (cytoplasm)
   Genes: CNAG_02663 or CNAG_02208 or CNAG_01915
   Note: homology;annotation

12. ATP:dCDP phosphotransferase, EC 2.7.4.6
   dCDP + ATP → dCTP + ADP  (cytoplasm)
   Genes: CNAG_04577 or CNAG_02285
   Note: homology;annotation

13. CTP diphosphohydrolase (diphosphate-forming);, EC 3.6.1.9, 3.6.1.65, 3.6.1.-
   H2O + CTP → 2 H+ + Diphosphate + CMP  (cytoplasm)
   Genes: CNAG_03078 or CNAG_00316 or CNAG_05568
   Note: homology;merlin

14. ATP:dCMP phosphotransferase, EC 2.7.4.14, 2.7.4.25
   H+ + dCMP + ATP → dCDP + ADP  (cytoplasm)
   Genes: CNAG_05935
   Note: homology;annotation

15. uracil hydro-lyase (adding D-ribose 5-phosphate;pseudouridine-5'-phosphate-forming), EC 4.2.1.70
   Uracil + D-Ribose 5-phosphate ⇌ Pseudouridine 5'-phosphate + H2O  (mitochondria)
   Genes: CNAG_05600
   Note: homology;annotation

16. ATP:pseudouridine 5'-phosphotransferase, EC 2.7.1.83
   Pseudouridine + ATP → Pseudouridine 5'-phosphate + H+ + ADP  (mitochondria)
   Genes: CNAG_05600
   Note: homology;annotation

17. orotidine-5'-phosphate carboxy-lyase (UMP-forming), EC 4.1.1.23
   Orotidine 5'-phosphate + H+ → UMP + CO2  (cytoplasm)
   Genes: CNAG_04961
   Note: homology;annotation;merlin

18. ATP:UMP phosphotransferase, EC 2.7.4.4, 2.7.4.14, 2.7.4.22
   UMP + H+ + ATP → UDP + ADP  (cytoplasm)
   Genes: CNAG_05935
   Note: homology;annotation

19. ATP:2'-deoxy-5-hydroxymethylcytidine-5'-diphosphate phosphotransferase, EC 2.7.4.6
   ATP + 2'-Deoxy-5-hydroxymethylcytidine-5'-diphosphate → ADP + 2'-Deoxy-5-hydroxymethylcytidine-5'-triphosphate  (cytoplasm)
   Genes: CNAG_04577 or CNAG_02285
   Note: homology;annotation

20. ATP:UDP phosphotransferase, EC 2.7.4.6
   UDP + ATP → UTP + ADP  (cytoplasm)
   Genes: CNAG_04577 or CNAG_02285
   Note: homology;annotation

21. UTP:ammonia ligase (ADP-forming), EC 6.3.4.2
   UTP + ATP + Ammonia → Orthophosphate + 2 H+ + CTP + ADP  (cytoplasm)
   Genes: CNAG_07502
   Note: homology;annotation

22. UTP:L-glutamine amido-ligase (ADP-forming), EC 6.3.4.2
   UTP + L-Glutamine + H2O + ATP → Orthophosphate + L-Glutamate + H+ + CTP + ADP  (cytoplasm)
   Genes: CNAG_07502
   Note: homology;annotation

23. UTP phosphohydrolase, EC 3.6.1.5, 3.6.1.39
   UTP + H2O → UDP + Orthophosphate + H+  (cytoplasm)
   Genes: CNAG_03996 or CNAG_07692
   Note: homology;annotation

24. uridine triphosphate pyrophosphohydrolase, EC 3.6.1.9, 3.6.1.-
   UTP + H2O → UMP + 2 H+ + Diphosphate  (cytoplasm)
   Genes: CNAG_03078 or CNAG_00316 or CNAG_05568
   Note: homology;merlin

25. ATP:2'-deoxy-5-hydroxymethylcytidine-5'-diphosphate phosphotransferase, EC 2.7.4.6
   ATP + 2'-Deoxy-5-hydroxymethylcytidine-5'-diphosphate → ADP + 2'-Deoxy-5-hydroxymethylcytidine-5'-triphosphate  (mitochondria)
   Genes: CNAG_04577 or CNAG_02285
   Note: homology;annotation

26. ATP:UDP phosphotransferase, EC 2.7.4.6
   UDP + ATP → UTP + ADP  (mitochondria)
   Genes: CNAG_04577 or CNAG_02285
   Note: homology;annotation

27. ATP:CDP phosphotransferase, EC 2.7.4.6
   CDP + ATP → CTP + ADP  (mitochondria)
   Genes: CNAG_04577 or CNAG_02285
   Note: homology;annotation

28. ATP:dTDP phosphotransferase, EC 2.7.4.6
   dTDP + ATP → dTTP + ADP  (mitochondria)
   Genes: CNAG_04577 or CNAG_02285
   Note: homology;annotation

29. ATP:dCDP phosphotransferase, EC 2.7.4.6
   dCDP + ATP → dCTP + ADP  (mitochondria)
   Genes: CNAG_04577 or CNAG_02285
   Note: homology;annotation

30. ATP:dUDP phosphotransferase, EC 2.7.4.6
   dUDP + ATP → dUTP + ADP  (mitochondria)
   Genes: CNAG_04577 or CNAG_02285
   Note: homology;annotation

31. dUTP nucleotidohydrolase, EC 3.6.1.23
   H2O + dUTP → 2 H+ + dUMP + Diphosphate  (mitochondria)
   Genes: CNAG_06141 or CNAG_05301
   Note: homology;annotation

32. UDP phosphohydrolase, EC 3.6.1.5, 3.6.1.6
   UDP + H2O → UMP + Orthophosphate + 2 H+  (cytoplasm)
   Genes: CNAG_03996 or CNAG_07692
   Note: homology;annotation

33. Orotidine-5'-phosphate:diphosphate phospho-alpha-D-ribosyl-transferase, EC 2.4.2.10
   Orotidine 5'-phosphate + H+ + Diphosphate ⇌ Orotate + 5-Phospho-alpha-D-ribose 1-diphosphate  (cytoplasm)
   Genes: CNAG_03196 or CNAG_04961
   Note: homology;annotation;merlin

34. dTTP diphosphohydrolase, EC 3.6.1.9, 3.6.1.-
   H2O + dTTP → 2 H+ + dTMP + Diphosphate  (nucleus)
   Genes: CNAG_03078 or CNAG_05568
   Note: homology;merlin

35. thymidylate 5'-phosphohydrolase, EC 3.1.3.5, 3.1.3.35, 3.1.3.89, 3.1.3.-
   H2O + dTMP → Thymidine + Orthophosphate  (nucleus)
   Genes: CNAG_01351 or CNAG_06617
   Note: homology;annotation

36. CTP diphosphohydrolase (diphosphate-forming);, EC 3.6.1.9, 3.6.1.65, 3.6.1.-
   H2O + CTP → 2 H+ + Diphosphate + CMP  (nucleus)
   Genes: CNAG_03078 or CNAG_00316 or CNAG_05568
   Note: homology;merlin

37. uridine triphosphate pyrophosphohydrolase, EC 3.6.1.9, 3.6.1.-
   UTP + H2O → UMP + 2 H+ + Diphosphate  (nucleus)
   Genes: CNAG_03078 or CNAG_00316 or CNAG_05568
   Note: homology;merlin

38. 3-hydroxypropionate:NADP+ oxidoreductase, EC 1.1.1.298, 1.1.1.-
   NADPH + H+ + 3-Oxopropanoate → NADP+ + 3-Hydroxypropanoate  (cytoplasm)
   Genes: CNAG_02935 or CNAG_03623
   Note: homology;annotation

39. 3-hydroxypropionate:NADP+ oxidoreductase, EC 1.1.1.298, 1.1.1.-
   NADPH + H+ + 3-Oxopropanoate → NADP+ + 3-Hydroxypropanoate  (mitochondria)
   Genes: CNAG_02935 or CNAG_03623
   Note: homology;annotation

40. (S)-dihydroorotate:quinone oxidoreductase, EC 1.3.5.2
   Ubiquinone + H+ + (S)-Dihydroorotate → Ubiquinol + Orotate  (cytoplasm)
   Genes: CNAG_02794
   Note: homology;annotation

41. 2'-deoxyuridine 5'-diphosphate:oxidized-thioredoxin 2'-oxidoreductase, EC 1.17.4.1
   UDP + Thioredoxin → Thioredoxin disulfide + H2O + dUDP  (cytoplasm)
   Genes: CNAG_02663 or CNAG_02208 or CNAG_01915
   Note: homology;annotation

42. ATP:dUDP phosphotransferase, EC 2.7.4.6
   dUDP + ATP → dUTP + ADP  (cytoplasm)
   Genes: CNAG_04577 or CNAG_02285
   Note: homology;annotation

43. dUTP nucleotidohydrolase, EC 3.6.1.23
   H2O + dUTP → 2 H+ + dUMP + Diphosphate  (cytoplasm)
   Genes: CNAG_06141 or CNAG_05301
   Note: homology;annotation

44. 5,10-Methylenetetrahydrofolate:dUMP C-methyltransferase, EC 2.1.1.45
   dUMP + 5,10-Methylenetetrahydrofolate → H+ + dTMP + Dihydrofolate  (cytoplasm)
   Genes: CNAG_04692
   Note: homology;annotation;merlin

45. ATP:dTMP phosphotransferase, EC 2.7.4.9, 2.7.4.12
   H+ + dTMP + ATP → dTDP + ADP  (cytoplasm)
   Genes: CNAG_02847
   Note: homology;annotation

46. ATP:dTDP phosphotransferase, EC 2.7.4.6
   dTDP + ATP → dTTP + ADP  (cytoplasm)
   Genes: CNAG_04577 or CNAG_02285
   Note: homology;annotation

47. dTTP nucleotidohydrolase, EC 3.6.1.5, 3.6.1.39
   H2O + dTTP → Orthophosphate + H+ + dTDP  (cytoplasm)
   Genes: CNAG_03996 or CNAG_07692
   Note: homology;annotation

48. dTDP phosphohydrolase, EC 3.6.1.5
   H2O + dTDP → Orthophosphate + 2 H+ + dTMP  (cytoplasm)
   Genes: CNAG_03996 or CNAG_07692
   Note: homology;annotation

49. thymidylate 5'-phosphohydrolase, EC 3.1.3.5, 3.1.3.35, 3.1.3.89, 3.1.3.-
   H2O + dTMP → Thymidine + Orthophosphate  (cytoplasm)
   Genes: CNAG_01351 or CNAG_06617
   Note: homology;annotation

50. dTTP diphosphohydrolase, EC 3.6.1.9, 3.6.1.-
   H2O + dTTP → 2 H+ + dTMP + Diphosphate  (cytoplasm)
   Genes: CNAG_03078 or CNAG_05568
   Note: homology;merlin

51. 2'-deoxyuridine 5'-monophosphate phosphohydrolase, EC 3.1.3.5, 3.1.3.89, 3.1.3.-
   H2O + dUMP → Orthophosphate + Deoxyuridine  (cytoplasm)
   Genes: CNAG_01351 or CNAG_06617
   Note: homology;annotation

52. uridine ribohydrolase, EC 3.2.2.3, 3.2.2.8
   Uridine + H2O + H+ → Uracil + D-Ribose  (cytoplasm)
   Genes: CNAG_02078

53. 2'-deoxycytidine 5'-monophosphate phosphohydrolase, EC 3.1.3.5, 3.1.3.89, 3.1.3.-
   H2O + dCMP → Orthophosphate + Deoxycytidine  (cytoplasm)
   Genes: CNAG_01351 or CNAG_06617
   Note: homology;annotation

54. 2'-deoxycytidine 5'-monophosphate phosphohydrolase, EC 3.1.3.5, 3.1.3.89, 3.1.3.-
   H2O + dCMP → Orthophosphate + Deoxycytidine  (nucleus)
   Genes: CNAG_01351 or CNAG_06617
   Note: homology;annotation

Genes: CNAG_07502, CNAG_07373, CNAG_06112, CNAG_00734, CNAG_06141, CNAG_05301, CNAG_05935, CNAG_05600, CNAG_04961, CNAG_04692, CNAG_04577, CNAG_02285, CNAG_03996, CNAG_07692, CNAG_03196, CNAG_03078, CNAG_05568, CNAG_00316, CNAG_02935, CNAG_03623, CNAG_02847, CNAG_02794, CNAG_02663, CNAG_02208, CNAG_01915, CNAG_02078, CNAG_01351, CNAG_06617

Subsystem: Pyrimidine metabolism